Pathway: Valine, leucine and isoleucine biosynthesis - Chiloscyllium punctatum (brownbanded bambooshark)
KEGG pathway cpun00290
Organism: Chiloscyllium punctatum (brownbanded bambooshark) (Eukaryotes > Animals > other Vertebrates > Cartilaginous fishes)
Derived from the reference map by orthology, which does not show that the pathway is active here.
Class: Metabolism > Amino acid metabolism

## Reactions
- 3-Methyl-2-oxobutanoic acid => L-Valine. L-Valine + 2-Oxoglutarate <=> 3-Methyl-2-oxobutanoic acid + L-Glutamate (R01214, EC 2.6.1.42). Catalysed by branched-chain amino acid aminotransferase: bcat1 (140466743), 140489436.
- (S)-3-Methyl-2-oxopentanoic acid => L-Isoleucine. L-Isoleucine + 2-Oxoglutarate <=> (S)-3-Methyl-2-oxopentanoic acid + L-Glutamate (R02199, EC 2.6.1.42). Catalysed by branched-chain amino acid aminotransferase: bcat1, 140489436.
- L-Threonine => 2-Oxobutanoate. L-Threonine <=> 2-Oxobutanoate + Ammonia (R00996, EC 4.3.1.19). Catalysed by threonine dehydratase: 140484595; L-serine/L-threonine ammonia-lyase: sdsl (140487919).
- L-Leucine <=> 4-Methyl-2-oxopentanoate. L-Leucine + 2-Oxoglutarate <=> 4-Methyl-2-oxopentanoate + L-Glutamate (R01090, EC 2.6.1.42). Catalysed by branched-chain amino acid aminotransferase: bcat1, 140489436.
